AMP biosynthesis via de novo pathway in Mitsuokella multacida DSM 20544

Class: Purine metabolism. Proteins placed by automatic annotation (unreviewed entries).

Sub-pathway: AMP from IMP
Step 1 of 2: adenylosuccinate synthase (EC 6.3.4.4). Genes: purA (MITSMUL_05481, C9KQG4)
  IMP + L-aspartate + GTP = N(6)-(1,2-dicarboxyethyl)-AMP + GDP + phosphate + 2 H(+) [RHEA:15753]
Step 2 of 2: adenylosuccinate lyase (EC 4.3.2.2). Genes: purB (MITSMUL_05480, C9KQG3)
  (2S)-2-[5-amino-1-(5-phospho-beta-D-ribosyl)imidazole-4-carboxamido]succinate = 5-amino-1-(5-phospho-beta-D-ribosyl)imidazole-4-carboxamide + fumarate [RHEA:23920]
  N(6)-(1,2-dicarboxyethyl)-AMP = fumarate + AMP [RHEA:16853]

Not placed at a step:
Other members. Genes: purB (MITSMUL_04564, C9KN76)
